Pathway: Naphthalene degradation - Kocuria flava
KEGG pathway kfv00626
Organism: Kocuria flava (Prokaryotes > Bacteria > Actinomycetota > Kocuria)
Genes are placed on KEGG's reference pathway by orthology. The organism may not use every step.
Class: Metabolism > Xenobiotics biodegradation and metabolism

Reactions
* 1-Hydroxymethylnaphthalene => 1-Naphthaldehyde. 1-Hydroxymethylnaphthalene + NAD+ <=> 1-Naphthaldehyde + NADH + H+ (R06917, EC 1.1.1.1). Catalysed by alcohol dehydrogenase, propanol-preferring: AS188_04670, AS188_07990.
* (2-Naphthyl)methanol => 2-Naphthaldehyde. (2-Naphthyl)methanol + NAD+ <=> 2-Naphthaldehyde + NADH + H+ (R06927, EC 1.1.1.1). Catalysed by alcohol dehydrogenase, propanol-preferring: AS188_04670, AS188_07990.
